Lipoprotein biosynthesis (diacylglyceryl transfer) in Ketogulonicigenium vulgare WSH-001

Class: Protein modification. Proteins placed by automatic annotation (unreviewed entries).

Member: phosphatidylglycerol--prolipoprotein diacylglyceryl transferase (EC 2.5.1.145). Genes: lgt (KVU_0476, F9YAE2)
  L-cysteinyl-[prolipoprotein] + a 1,2-diacyl-sn-glycero-3-phospho-(1'-sn-glycerol) = an S-1,2-diacyl-sn-glyceryl-L-cysteinyl-[prolipoprotein] + sn-glycerol 1-phosphate + H(+) [RHEA:56712]
